Valine, leucine and isoleucine degradation in Sphingomonas phyllosphaerae FA2
Subsystem of EMBL GEMs Sphingomonas phyllosphaerae FA2, a genome-scale metabolic model of Sphingomonas phyllosphaerae FA2. It holds 5 reactions and 3 genes.
The model file names no subsystems; reactions are grouped by the subsystem or pathway that their identifiers have in BiGG, VMH, KEGG or MetaCyc, so a group may be only a fragment of its pathway.

- H2O + 2-Methylprop-2-enoyl-CoA -> (S)-3-Hydroxyisobutyryl-CoA in the cytosol. 3-hydroxyacyl-CoA dehydratase (3-hydroxyisobutyryl-CoA) (mitochondria) (EC 4.2.1.17), no gene assigned.
- H2O + Trans-2-Methylbut-2-enoyl-CoA <-> (S)-3-Hydroxy-2-methylbutyryl-CoA in the cytosol. 2 Methylprop 2 enoyl CoA  2 Methylbut 2 enoyl CoA (EC 4.2.1.17), encoded by WP_028965290.1.
- Nicotinamide adenine dinucleotide + (S)-3-Hydroxy-2-methylbutyryl-CoA <-> H+ + Nicotinamide adenine dinucleotide - reduced + 2-Methyl-3-acetoacetyl-CoA in the cytosol. 3 hydroxyacyl CoA dehydrogenase  2 Methylacetoacetyl CoA (EC 1.1.1.35), encoded by WP_028966507.1.
- Coenzyme A + 2-Methyl-3-acetoacetyl-CoA -> Acetyl-CoA + Propanoyl-CoA in the cytosol. 2-Methylacetyl-CoA thiolase (EC 2.3.1.9), encoded by WP_028966508.1.
- (S)-3-Methyl-2-oxopentanoate + Coenzyme A + Nicotinamide adenine dinucleotide -> CO2 + Nicotinamide adenine dinucleotide - reduced + 2-Methylbutanoyl-CoA in the cytosol. 2-oxoisovalerate dehydrogenase (acylating; 3-methyl-2-oxopentanoate) (EC 1.2.1.25), no gene assigned.